Organism: Anaerobacterium chartisolvens. Proteins placed by automatic annotation (unreviewed entries).

Sub-pathway: D-ribose 5-phosphate from beta-D-ribopyranose
Step 2 of 2: ribokinase (EC 2.7.1.15). Genes: rbsK (DFR58_14116, A0A369AHS4)
  D-ribose + ATP = D-ribose 5-phosphate + ADP + H(+) [RHEA:13697]

Pathway: D-ribose degradation (carbohydrate metabolism) in Anaerobacterium chartisolvens.
